Organism: Oryza sativa Kitaake
Source: MapMan bin assignment (PLAZA 5.0)

Genes assigned to this bin (2):
- OsKitaake01g374900
- OsKitaake03g161400

MapMan bin: Vesicle trafficking > post-Golgi trafficking > coat protein recruiting > ARF-GTPase activation > class IV ARF-GAP protein
Identifier: 22.3.2.3.4
Parent bin: Vesicle trafficking > post-Golgi trafficking > coat protein recruiting > ARF-GTPase activation
